A KEGG organism pathway
Organism: Nocardia yunnanensis (Prokaryotes > Bacteria > Actinomycetota > Nocardia)
Genes are placed on KEGG's reference pathway by orthology. The organism may not use every step.

Reaction sequence 1
1. Ammonia => L-Glutamine. ATP + L-Glutamate + Ammonia <=> ADP + Orthophosphate + L-Glutamine (R00253, EC 6.3.1.2). Catalysed by glutamine synthetase: D7D52_26190, glnA (D7D52_30855), glnA (D7D52_32880), glnA (D7D52_32990).
2. L-Glutamine => Carbamoyl phosphate. 2 ATP + L-Glutamine + HCO3- + H2O <=> 2 ADP + Orthophosphate + L-Glutamate + Carbamoyl phosphate (R00575, EC 6.3.5.5). Catalysed by carbamoyl-phosphate synthase large subunit: D7D52_11840; carbamoyl-phosphate synthase small subunit: D7D52_11835.
3. Carbamoyl phosphate => L-Citrulline. Carbamoyl phosphate + L-Ornithine <=> Orthophosphate + L-Citrulline (R01398, EC 2.1.3.3). Catalysed by ornithine carbamoyltransferase: argF (D7D52_22575).
4. L-Citrulline => N-(L-Arginino)succinate. ATP + L-Citrulline + L-Aspartate <=> AMP + Diphosphate + N-(L-Arginino)succinate (R01954, EC 6.3.4.5). Catalysed by argininosuccinate synthase: D7D52_22595.
5. N-(L-Arginino)succinate => L-Arginine. N-(L-Arginino)succinate <=> Fumarate + L-Arginine (R01086, EC 4.3.2.1). Catalysed by argininosuccinate lyase: argH (D7D52_22605).
6. L-Arginine => CO2 + Ammonia. L-Arginine + 2 H2O <=> L-Ornithine + CO2 + 2 Ammonia (R13308, EC 3.5.3.27). Catalysed by arginine dihydrolase: D7D52_17665, D7D52_19685.

Reaction sequence 2
1. L-Glutamate => N-Acetyl-L-glutamate. Acetyl-CoA + L-Glutamate <=> CoA + N-Acetyl-L-glutamate (R00259, EC 2.3.1.1). Catalysed by amino-acid N-acetyltransferase: D7D52_14310; glutamate N-acetyltransferase / amino-acid N-acetyltransferase: argJ (D7D52_22560); N-acetylglutamate synthase: D7D52_29330.
2. N-Acetyl-L-glutamate => N-Acetyl-L-glutamate 5-phosphate. ATP + N-Acetyl-L-glutamate <=> ADP + N-Acetyl-L-glutamate 5-phosphate (R02649, EC 2.7.2.8). Catalysed by acetylglutamate kinase: argB (D7D52_22565).
3. N-Acetyl-L-glutamate 5-phosphate => N-Acetyl-L-glutamate 5-semialdehyde. N-Acetyl-L-glutamate 5-semialdehyde + Orthophosphate + NADP+ <=> N-Acetyl-L-glutamate 5-phosphate + NADPH + H+ (R03443, EC 1.2.1.38). Catalysed by N-acetyl-gamma-glutamyl-phosphate reductase: D7D52_22555.
4. N-Acetyl-L-glutamate 5-semialdehyde => N-Acetylornithine. N-Acetylornithine + 2-Oxoglutarate <=> N-Acetyl-L-glutamate 5-semialdehyde + L-Glutamate (R02283, EC 2.6.1.11). Catalysed by acetylornithine/N-succinyldiaminopimelate aminotransferase: D7D52_22570.
5. N-Acetylornithine <=> L-Ornithine. N-Acetylornithine + L-Glutamate <=> L-Ornithine + N-Acetyl-L-glutamate (R02282, EC 2.3.1.35). Catalysed by glutamate N-acetyltransferase / amino-acid N-acetyltransferase: argJ.

Further reactions
* L-Glutamate <=> Ammonia. L-Glutamate + NAD+ + H2O <=> 2-Oxoglutarate + Ammonia + NADH + H+ (R00243, EC 1.4.1.2). Catalysed by glutamate dehydrogenase: D7D52_26690.
* L-Arginine <=> L-Citrulline. L-Arginine + H2O <=> L-Citrulline + Ammonia (R00552, EC 3.5.3.6). Catalysed by arginine deiminase: arcA (D7D52_02655).
* L-Glutamine => Ammonia. L-Glutamine + H2O <=> L-Glutamate + Ammonia (R00256, EC 3.5.1.2, 6.3.5.5). Catalysed by glutaminase: glsA (D7D52_22980); carbamoyl-phosphate synthase large subunit: D7D52_11840; carbamoyl-phosphate synthase small subunit: D7D52_11835; phosphoribosylformylglycinamidine synthase subunit PurQ / glutaminase: purQ (D7D52_04935).
* Urea <=> Urea-1-carboxylate. ATP + Urea + HCO3- <=> ADP + Orthophosphate + Urea-1-carboxylate (R00774, EC 6.3.4.6). Catalysed by urea/guanidine carboxylase: D7D52_03325.
* Urea-1-carboxylate => CO2. Urea-1-carboxylate + H2O <=> 2 CO2 + 2 Ammonia (R00005, EC 3.5.1.54). Catalysed by allophanate hydrolase: atzF (D7D52_03330), D7D52_26005.
* Urea => Ammonia + HCO3-. Urea + 2 H2O <=> HCO3- + 2 Ammonia (R13420, EC 3.5.1.5). Catalysed by urease subunit alpha: D7D52_08320; urease subunit beta: D7D52_08315; urease subunit gamma: D7D52_08310.
* 2-Oxoglutarate => L-Glutamate. L-Alanine + 2-Oxoglutarate <=> Pyruvate + L-Glutamate (R00258, EC 2.6.1.2). Catalysed by alanine-synthesizing transaminase: D7D52_21350, D7D52_22930.

This pathway is Arginine biosynthesis - Nocardia yunnanensis.
KEGG pathway nyu00220
Class: Metabolism > Amino acid metabolism

Modules complete in this genome
* Ornithine biosynthesis, glutamate => ornithine (M00028)
* Arginine biosynthesis, ornithine => arginine (M00844)
* Ornithine-ammonia cycle (M00978)
